Pathway: Ubiquinone and other terpenoid-quinone biosynthesis - Polynucleobacter duraquae
KEGG pathway pdq00130
Organism: Polynucleobacter duraquae (Prokaryotes > Bacteria > Betaproteobacteria > Polynucleobacter)
Projected from a reference pathway through KEGG orthologs, so not all of it need apply to this organism.
Class: Metabolism > Metabolism of cofactors and vitamins

Ubiquinone (UQ), also called coenzyme Q, and plastoquinone (PQ) are electron carriers in oxidative phosphorylation and photosynthesis, respectively. The quinoid nucleus of ubiquinone is derived from the shikimate pathway; 4-hydroxybenzoate is directly formed from chorismate in bacteria, while it can be formed from either chorismate or tyrosine in yeast. The following biosynthesis of terpenoid moiety involves reactions of prenylation, decarboxylation, and three hydroxylations alternating with three methylations. The order of these reactions are somewhat different between bacteria and yeast. Phylloquinone (vitamin K1), menaquinone (vitamin K2), and tocopherol (vitamin E) are fat-soluble vitamins. Phylloquinone is a compound present in all photosynthetic plants serving as a cofactor for photosystem I-mediated electron transport. Menaquinone is an obligatory component of the electron-transfer pathway in bacteria.

## Ubiquinone biosynthesis, prokaryotes, chorismate (+ polyprenyl-PP) => ubiquinol (module M00117, partly present)
(1) Chorismate <=> 4-Hydroxybenzoate. 4-Hydroxybenzoate + Pyruvate <=> Chorismate (R01302, EC 4.1.3.40). Catalysed by chorismate lyase: CL55_00005660.
(2) 4-Hydroxybenzoate + all-trans-Polyprenyl diphosphate => 4-Hydroxy-3-polyprenylbenzoate. all-trans-Polyprenyl diphosphate + 4-Hydroxybenzoate <=> 4-Hydroxy-3-polyprenylbenzoate + Diphosphate (R05000, EC 2.5.1.39). Catalysed by 4-hydroxybenzoate polyprenyltransferase: CL55_00017710.
(3) 4-Hydroxy-3-polyprenylbenzoate => 2-Polyprenylphenol. Reaction R04985. No gene is listed for this step.
(4) 2-Polyprenylphenol => 2-Polyprenyl-6-hydroxyphenol. 2-Polyprenylphenol + NADPH + H+ + Oxygen <=> 2-Polyprenyl-6-hydroxyphenol + NADP+ + H2O (R08768, EC 1.14.13.240). Catalysed by 2-polyprenylphenol 6-hydroxylase: CL55_00001410.
(5) 2-Polyprenyl-6-hydroxyphenol => 2-Polyprenyl-6-methoxyphenol. 2-Polyprenyl-6-hydroxyphenol + S-Adenosyl-L-methionine <=> 2-Polyprenyl-6-methoxyphenol + S-Adenosyl-L-homocysteine (R08769, EC 2.1.1.222). Catalysed by 2-polyprenyl-6-hydroxyphenyl methylase / 3-demethylubiquinone-9 3-methyltransferase: CL55_00015880.
(6) 2-Polyprenyl-6-methoxyphenol => 2-Methoxy-6-all-trans-polyprenyl-1,4-benzoquinol. 2-Polyprenyl-6-methoxyphenol + Oxygen <=> 2-Methoxy-6-all-trans-polyprenyl-1,4-benzoquinol + H2O (R12658, EC 1.14.13.-). Catalysed by 2-octaprenyl-6-methoxyphenol hydroxylase: CL55_00018590.
(7) 2-Methoxy-6-all-trans-polyprenyl-1,4-benzoquinol => 5-Methoxy-2-methyl-3-(all-trans-polyprenyl)benzene-1,4-diol. S-Adenosyl-L-methionine + 2-Methoxy-6-all-trans-polyprenyl-1,4-benzoquinol <=> S-Adenosyl-L-homocysteine + 5-Methoxy-2-methyl-3-(all-trans-polyprenyl)benzene-1,4-diol (R09737, EC 2.1.1.201). Catalysed by demethylmenaquinone methyltransferase / 2-methoxy-6-polyprenyl-1,4-benzoquinol methylase: CL55_00018820.
(8) 5-Methoxy-2-methyl-3-(all-trans-polyprenyl)benzene-1,4-diol => 3-Demethylubiquinol. 5-Methoxy-2-methyl-3-(all-trans-polyprenyl)benzene-1,4-diol + Reduced acceptor + Oxygen <=> 3-Demethylubiquinol + Acceptor + H2O (R12067, EC 1.14.99.60). Catalysed by 3-demethoxyubiquinol 3-hydroxylase: CL55_00001580, CL55_00008390.
(9) 3-Demethylubiquinol => Ubiquinol. S-Adenosyl-L-methionine + 3-Demethylubiquinol <=> S-Adenosyl-L-homocysteine + Ubiquinol (R12657, EC 2.1.1.64). Catalysed by 2-polyprenyl-6-hydroxyphenyl methylase / 3-demethylubiquinone-9 3-methyltransferase: CL55_00015880.

## Further reactions
- Demethylmenaquinol => Menaquinol. Demethylmenaquinol + S-Adenosyl-L-methionine <=> Menaquinol + S-Adenosyl-L-homocysteine (R09736, EC 2.1.1.163). Catalysed by demethylmenaquinone methyltransferase / 2-methoxy-6-polyprenyl-1,4-benzoquinol methylase: CL55_00018820.
- Phylloquinone => Phylloquinol. Phylloquinone + NADH + H+ <=> Phylloquinol + NAD+ (R03816, EC 1.6.5.2). Catalysed by NAD(P)H dehydrogenase (quinone): CL55_00009200.
- Links 2-Polyprenyl-3-methyl-6-methoxy-1,4-benzoquinone and 2-Polyprenyl-3-methyl-5-hydroxy-6-methoxy-1,4-benzoquinone. 2-Polyprenyl-3-methyl-6-methoxy-1,4-benzoquinone + Reduced acceptor + Oxygen <=> 2-Polyprenyl-3-methyl-5-hydroxy-6-methoxy-1,4-benzoquinone + Acceptor + H2O (R08775, EC 1.14.13.-). Catalysed by 3-demethoxyubiquinol 3-hydroxylase: CL55_00001580, CL55_00008390.
- Menaquinone => Menaquinol. Menaquinone + H+ + NADH <=> Menaquinol + NAD+ (R02964, EC 1.6.5.2). Catalysed by NAD(P)H dehydrogenase (quinone): CL55_00009200.
- 2-Polyprenyl-6-methoxyphenol + Oxygen <=> 2-Polyprenyl-6-methoxy-1,4-benzoquinone + H2O (R08773, EC 1.14.13.-). Catalysed by 2-octaprenyl-6-methoxyphenol hydroxylase: CL55_00018590.
- 2-Polyprenyl-6-methoxy-1,4-benzoquinone + S-Adenosyl-L-methionine <=> 2-Polyprenyl-3-methyl-6-methoxy-1,4-benzoquinone + S-Adenosyl-L-homocysteine (R08774). Catalysed by demethylmenaquinone methyltransferase / 2-methoxy-6-polyprenyl-1,4-benzoquinol methylase: CL55_00018820.
